# Aminoacyl-tRNA biosynthesis - Mycoplasmoides pneumoniae FH
KEGG pathway mpj00970
Organism: Mycoplasmoides pneumoniae FH (Prokaryotes > Bacteria > Mycoplasmatota > Mycoplasmoides)
The steps and any description are KEGG's general ones. This genome's genes are matched to them by orthology.
Class: Genetic Information Processing > Translation

Reactions
L-Tyrosine => L-Tyrosyl-tRNA(Tyr). ATP + L-Tyrosine + tRNA(Tyr) <=> AMP + Diphosphate + L-Tyrosyl-tRNA(Tyr) (R02918, EC 6.1.1.1). Catalysed by tyrosyl-tRNA synthetase: tyrS (MPNE_0779).
L-Alanine => L-Alanyl-tRNA. ATP + L-Alanine + tRNA(Ala) <=> AMP + Diphosphate + L-Alanyl-tRNA (R03038, EC 6.1.1.7). Catalysed by alanyl-tRNA synthetase: alaS (MPNE_0492).
L-Arginine => L-Arginyl-tRNA(Arg). ATP + L-Arginine + tRNA(Arg) <=> AMP + Diphosphate + L-Arginyl-tRNA(Arg) (R03646, EC 6.1.1.19). Catalysed by arginyl-tRNA synthetase: argS (MPNE_0654).
L-Asparagine => L-Asparaginyl-tRNA(Asn). ATP + L-Asparagine + tRNA(Asn) <=> AMP + Diphosphate + L-Asparaginyl-tRNA(Asn) (R03648, EC 6.1.1.22). Catalysed by asparaginyl-tRNA synthetase: asnS (MPNE_0284).
L-Asparaginyl-tRNA(Asn) => L-Aspartyl-tRNA(Asn). L-Asparaginyl-tRNA(Asn) + L-Glutamate + Orthophosphate + ADP <=> L-Aspartyl-tRNA(Asn) + L-Glutamine + ATP + H2O (R04212, EC 6.3.5.6). Catalysed by aspartyl-tRNA(Asn)/glutamyl-tRNA(Gln) amidotransferase subunit A: gatA (MPNE_0269); aspartyl-tRNA(Asn)/glutamyl-tRNA(Gln) amidotransferase subunit B: gatB (MPNE_0270).
L-Cysteine => L-Cysteinyl-tRNA(Cys). ATP + L-Cysteine + tRNA(Cys) <=> AMP + Diphosphate + L-Cysteinyl-tRNA(Cys) (R03650, EC 6.1.1.16). Catalysed by cysteinyl-tRNA synthetase: cysS (MPNE_0412).
L-Glutamate => L-Glutamyl-tRNA(Gln). ATP + L-Glutamate + tRNA(Gln) <=> AMP + Diphosphate + L-Glutamyl-tRNA(Gln) (R03651, EC 6.1.1.24). Catalysed by nondiscriminating glutamyl-tRNA synthetase: gltX (MPNE_0790).
Glutaminyl-tRNA => L-Glutamyl-tRNA(Gln). Glutaminyl-tRNA + L-Glutamate + Orthophosphate + ADP <=> L-Glutamyl-tRNA(Gln) + L-Glutamine + ATP + H2O (R03905, EC 6.3.5.7). Catalysed by aspartyl-tRNA(Asn)/glutamyl-tRNA(Gln) amidotransferase subunit A: gatA; aspartyl-tRNA(Asn)/glutamyl-tRNA(Gln) amidotransferase subunit B: gatB.
Glycine => Glycyl-tRNA(Gly). ATP + Glycine + tRNA(Gly) <=> AMP + Diphosphate + Glycyl-tRNA(Gly) (R03654, EC 6.1.1.14). Catalysed by glycyl-tRNA synthetase: glyS (MPNE_0410).
L-Histidine => L-Histidyl-tRNA(His). ATP + L-Histidine + tRNA(His) <=> AMP + Diphosphate + L-Histidyl-tRNA(His) (R03655, EC 6.1.1.21). Catalysed by histidyl-tRNA synthetase: hisS (MPNE_0049).
L-Leucine => L-Leucyl-tRNA. ATP + L-Leucine + tRNA(Leu) <=> AMP + Diphosphate + L-Leucyl-tRNA (R03657, EC 6.1.1.4). Catalysed by leucyl-tRNA synthetase: leuS (MPNE_0445).
L-Methionine => L-Methionyl-tRNA. ATP + L-Methionine + tRNA(Met) <=> AMP + Diphosphate + L-Methionyl-tRNA (R03659, EC 6.1.1.10). Catalysed by methionyl-tRNA synthetase: metG (MPNE_0026).
L-Methionyl-tRNA + 10-Formyltetrahydrofolate <=> Tetrahydrofolate + N-Formylmethionyl-tRNA (R03940, EC 2.1.2.9). Catalysed by methionyl-tRNA formyltransferase: fmt (MPNE_0640).
L-Phenylalanine => L-Phenylalanyl-tRNA(Phe). ATP + L-Phenylalanine + tRNA(Phe) <=> AMP + Diphosphate + L-Phenylalanyl-tRNA(Phe) (R03660, EC 6.1.1.20). Catalysed by phenylalanyl-tRNA synthetase alpha chain: pheS (MPNE_0121); phenylalanyl-tRNA synthetase beta chain: pheT (MPNE_0122).
L-Proline => L-Prolyl-tRNA(Pro). ATP + L-Proline + tRNA(Pro) <=> AMP + Diphosphate + L-Prolyl-tRNA(Pro) (R03661, EC 6.1.1.15). Catalysed by prolyl-tRNA synthetase: proS (MPNE_0471).
L-Serine => L-Seryl-tRNA(Ser). ATP + L-Serine + tRNA(Ser) <=> AMP + Diphosphate + L-Seryl-tRNA(Ser) (R03662, EC 6.1.1.11). Catalysed by seryl-tRNA synthetase: serS (MPNE_0006).
L-Threonine => L-Threonyl-tRNA(Thr). ATP + L-Threonine + tRNA(Thr) <=> AMP + Diphosphate + L-Threonyl-tRNA(Thr) (R03663, EC 6.1.1.3). Catalysed by threonyl-tRNA synthetase: thrS (MPNE_0651).
L-Tryptophan => L-Tryptophanyl-tRNA(Trp). ATP + L-Tryptophan + tRNA(Trp) <=> AMP + Diphosphate + L-Tryptophanyl-tRNA(Trp) (R03664, EC 6.1.1.2). Catalysed by tryptophanyl-tRNA synthetase: trpS (MPNE_0297).
L-Valine => L-Valyl-tRNA(Val). ATP + L-Valine + tRNA(Val) <=> AMP + Diphosphate + L-Valyl-tRNA(Val) (R03665, EC 6.1.1.9). Catalysed by valyl-tRNA synthetase: valS (MPNE_0560).
L-Aspartate => L-Aspartyl-tRNA(Asp). tRNA(Asp) + L-Aspartate + ATP <=> L-Aspartyl-tRNA(Asp) + Diphosphate + AMP (R05577, EC 6.1.1.12). Catalysed by aspartyl-tRNA synthetase: aspS (MPNE_0050).
L-Glutamate => L-Glutamyl-tRNA(Glu). tRNA(Glu) + L-Glutamate + ATP <=> L-Glutamyl-tRNA(Glu) + Diphosphate + AMP (R05578, EC 6.1.1.17, 6.1.1.24). Catalysed by glutamyl-tRNA synthetase: gltX.
L-Serine => L-Seryl-tRNA(Sec). ATP + L-Serine + tRNA(Sec) <=> AMP + Diphosphate + L-Seryl-tRNA(Sec) (R08218, EC 6.1.1.11). Catalysed by seryl-tRNA synthetase: serS.

Other genes on the map
MPNE_0019: tRNA-Ala [K14218]
MPNE_0438: tRNA-Arg [K14219]
MPNE_0659: tRNA-Arg [K14219]
MPNE_0365: tRNA-Arg [K14219]
MPNE_0416: tRNA-Arg [K14219]
MPNE_0538: tRNA-Asn [K14220]
MPNE_0352: tRNA-Asp [K14221]
MPNE_0346: tRNA-Cys [K14222]
MPNE_0467: tRNA-Gln [K14223]
MPNE_0537: tRNA-Glu [K14224]
MPNE_0414: tRNA-Gly [K14225]
MPNE_0464: tRNA-Gly [K14225]
MPNE_0614: tRNA-His [K14226]
MPNE_0020: tRNA-Ile [K14227]
MPNE_0622: tRNA-Leu [K14228]
MPNE_0465: tRNA-Leu [K14228]
MPNE_0532: tRNA-Leu [K14228]
MPNE_0616: tRNA-Leu [K14228]
MPNE_0466: tRNA-Lys [K14229]
MPNE_0533: tRNA-Lys [K14229]
MPNE_0349: tRNA-Met [K14230]
MPNE_0348: tRNA-Met [K14230]
MPNE_0351: tRNA-Met [K14230]
MPNE_0353: tRNA-Phe [K14231]
MPNE_0347: tRNA-Pro [K14232]
MPNE_0087: tRNA-Ser [K14233]
MPNE_0350: tRNA-Ser [K14233]
MPNE_0529: tRNA-Ser [K14233]
MPNE_0530: tRNA-Ser [K14233]
MPNE_0139: tRNA-Thr [K14234]
MPNE_0534: tRNA-Thr [K14234]
MPNE_0536: tRNA-Thr [K14234]
MPNE_0417: tRNA-Trp [K14235]
MPNE_0468: tRNA-Tyr [K14236]
MPNE_0535: tRNA-Val [K14237]
MPNE_0476: tRNA-Sec [K14238]

Compounds on the reference map, across all species
L-Glutamate; Glycine; L-Alanine; L-Lysine; L-Aspartate; L-Arginine; L-Glutamine; L-Serine; L-Methionine; L-Tryptophan; L-Phenylalanine; L-Tyrosine; L-Cysteine; Tetrahydrofolate; L-Leucine; L-Histidine; L-Proline; L-Asparagine; L-Valine; L-Threonine; 10-Formyltetrahydrofolate; L-Isoleucine; L-Alanyl-tRNA; O-Phospho-L-serine; L-Lysyl-tRNA; L-Leucyl-tRNA; L-Arginyl-tRNA(Arg); Glutaminyl-tRNA; Glycyl-tRNA(Gly); L-Methionyl-tRNA; L-Seryl-tRNA(Ser); L-Valyl-tRNA(Val); L-Prolyl-tRNA(Pro); L-Tyrosyl-tRNA(Tyr); L-Aspartyl-tRNA(Asp); L-Glutamyl-tRNA(Glu); L-Histidyl-tRNA(His); L-Threonyl-tRNA(Thr); L-Cysteinyl-tRNA(Cys); L-Isoleucyl-tRNA(Ile); N-Formylmethionyl-tRNA; L-Asparaginyl-tRNA(Asn); L-Phenylalanyl-tRNA(Phe); L-Tryptophanyl-tRNA(Trp); L-Glutamyl-tRNA(Gln); L-Aspartyl-tRNA(Asn); L-Seryl-tRNA(Sec); L-Selenocysteinyl-tRNA(Sec); L-Pyrrolysine; O-Phosphoseryl-tRNA(Sec); O-Phosphoseryl-tRNA(Cys); L-Pyrrolysyl-tRNA(Pyl)
